# One carbon pool by folate - Flavobacterium flavipigmentatum
KEGG pathway ffv00670
Organism: Flavobacterium flavipigmentatum (Prokaryotes > Bacteria > Bacteroidota > Flavobacterium)
Projected from a reference pathway through KEGG orthologs, so not all of it need apply to this organism.
Class: Metabolism > Metabolism of cofactors and vitamins

Methionine degradation (module M00035, complete in this genome):
1. L-Methionine => S-Adenosyl-L-methionine. Orthophosphate + Diphosphate + S-Adenosyl-L-methionine <=> ATP + L-Methionine + H2O (R00177, EC 2.5.1.6). Catalysed by S-adenosylmethionine synthetase: metK (LNP22_07265).
2. S-Adenosyl-L-methionine => S-Adenosyl-L-homocysteine. S-Adenosyl-L-methionine + DNA cytosine <=> S-Adenosyl-L-homocysteine + 5-Methylcytosine in DNA (R04858, EC 2.1.1.37). Catalysed by DNA (cytosine-5)-methyltransferase 1: LNP22_03535, LNP22_03580, dcm (LNP22_06585), dcm (LNP22_06635).
3. S-Adenosyl-L-homocysteine => L-Homocysteine. S-Adenosyl-L-homocysteine + H2O <=> Adenosine + L-Homocysteine (R00192, EC 3.13.2.1). Catalysed by adenosylhomocysteinase: ahcY (LNP22_07685).
4. L-Serine + L-Homocysteine => L-Cystathionine. L-Serine + L-Homocysteine <=> L-Cystathionine + H2O (R01290, EC 4.2.1.22). Catalysed by cystathionine beta-synthase: LNP22_09515, LNP22_11975.

C1-unit interconversion, prokaryotes (module M00140, partly present):
1. Tetrahydrofolate <=> 5,10-Methylenetetrahydrofolate. 5,10-Methylenetetrahydrofolate + Glycine + H2O <=> Tetrahydrofolate + L-Serine (R00945, EC 2.1.2.1). Catalysed by glycine hydroxymethyltransferase: LNP22_12745.
2. 5,10-Methylenetetrahydrofolate <=> 5,10-Methenyltetrahydrofolate. 5,10-Methylenetetrahydrofolate + NADP+ <=> 5,10-Methenyltetrahydrofolate + NADPH (R01220, EC 1.5.1.5). Catalysed by methylenetetrahydrofolate dehydrogenase (NADP+) / methenyltetrahydrofolate cyclohydrolase: LNP22_01550.
3. 5,10-Methenyltetrahydrofolate <=> 10-Formyltetrahydrofolate. 5,10-Methenyltetrahydrofolate + H2O <=> 10-Formyltetrahydrofolate + H+ (R01655, EC 3.5.4.9). Catalysed by methylenetetrahydrofolate dehydrogenase (NADP+) / methenyltetrahydrofolate cyclohydrolase: LNP22_01550.
4. 10-Formyltetrahydrofolate <=> Tetrahydrofolate. Reaction R00943. No gene is listed for this step.

Further reactions:
  5-Methyltetrahydrofolate <=> Tetrahydrofolate. 5-Methyltetrahydrofolate + L-Homocysteine <=> Tetrahydrofolate + L-Methionine (R00946, EC 2.1.1.13). Catalysed by 5-methyltetrahydrofolate--homocysteine methyltransferase: metH (LNP22_07370).
  Tetrahydrofolate <=> 5,10-Methylenetetrahydrofolate. [Protein]-S8-aminomethyldihydrolipoyllysine + Tetrahydrofolate <=> Dihydrolipoylprotein + 5,10-Methylenetetrahydrofolate + Ammonia (R04125, EC 2.1.2.10). Catalysed by glycine cleavage system T protein (aminomethyltransferase): gcvT (LNP22_12065).
  5,10-Methylenetetrahydrofolate <=> Dihydrofolate. dUMP + 5,10-Methylenetetrahydrofolate <=> Dihydrofolate + dTMP (R02101, EC 2.1.1.45). Catalysed by thymidylate synthase: LNP22_07190.
  Dihydrofolate <=> Tetrahydrofolate. Tetrahydrofolate + NAD+ <=> Dihydrofolate + NADH + H+ (R00936, EC 1.5.1.3). Catalysed by dihydrofolate reductase: LNP22_07175.
  Dihydrofolate <=> Tetrahydrofolate. Tetrahydrofolate + NADP+ <=> Dihydrofolate + NADPH + H+ (R00939, EC 1.5.1.3). Catalysed by dihydrofolate reductase: LNP22_07175.
  5,10-Methylenetetrahydrofolate => 5-Methyltetrahydrofolate. 5-Methyltetrahydrofolate + NAD+ <=> 5,10-Methylenetetrahydrofolate + NADH + H+ (R07168, EC 1.5.1.54). Catalysed by methylenetetrahydrofolate reductase (NADH): metF (LNP22_07375).
  5,10-Methenyltetrahydrofolate => Folinic acid. Folinic acid <=> 5,10-Methenyltetrahydrofolate + H2O (R02300, EC 2.1.2.10). Catalysed by glycine cleavage system T protein (aminomethyltransferase): gcvT.
  Folinic acid => 5,10-Methenyltetrahydrofolate. ATP + Folinic acid + H+ <=> ADP + Orthophosphate + 5,10-Methenyltetrahydrofolate (R02301, EC 6.3.3.2). Catalysed by 5-formyltetrahydrofolate cyclo-ligase: LNP22_04040.
  5,10-Methenyltetrahydrofolate => Tetrahydrofolate. 5'-Phosphoribosylglycinamide + 5,10-Methenyltetrahydrofolate + H2O <=> 5'-Phosphoribosyl-N-formylglycinamide + Tetrahydrofolate (R04326, EC 2.1.2.2). Catalysed by phosphoribosylglycinamide formyltransferase 1: purN (LNP22_05770).
  10-Formyltetrahydrofolate => Tetrahydrofolate. 10-Formyltetrahydrofolate + H2O <=> Formate + Tetrahydrofolate (R00944, EC 3.5.1.10). Catalysed by formyltetrahydrofolate deformylase: purU (LNP22_10900).
  10-Formyltetrahydrofolate <=> Tetrahydrofolate. 10-Formyltetrahydrofolate + 5'-Phosphoribosylglycinamide <=> Tetrahydrofolate + 5'-Phosphoribosyl-N-formylglycinamide (R04325, EC 2.1.2.2). Catalysed by phosphoribosylglycinamide formyltransferase 1: purN.
  10-Formyltetrahydrofolate <=> Tetrahydrofolate. 10-Formyltetrahydrofolate + 1-(5'-Phosphoribosyl)-5-amino-4-imidazolecarboxamide <=> Tetrahydrofolate + 1-(5'-Phosphoribosyl)-5-formamido-4-imidazolecarboxamide (R04560, EC 2.1.2.3). Catalysed by phosphoribosylaminoimidazolecarboxamide formyltransferase / IMP cyclohydrolase: purH (LNP22_07125).
  Folate => Tetrahydrofolate. Tetrahydrofolate + 2 NAD+ <=> Folate + 2 NADH + 2 H+ (R00937, EC 1.5.1.3). Catalysed by dihydrofolate reductase: LNP22_07175.
  Folate => Tetrahydrofolate. Tetrahydrofolate + 2 NADP+ <=> Folate + 2 NADPH + 2 H+ (R00940, EC 1.5.1.3). Catalysed by dihydrofolate reductase: LNP22_07175.
  Folate <=> Dihydrofolate. Dihydrofolate + NAD+ <=> Folate + NADH + H+ (R02235, EC 1.5.1.3). Catalysed by dihydrofolate reductase: LNP22_07175.
  Folate <=> Dihydrofolate. Dihydrofolate + NADP+ <=> Folate + NADPH + H+ (R02236, EC 1.5.1.3). Catalysed by dihydrofolate reductase: LNP22_07175.

Other genes on the map:
  gcvP (LNP22_02550): (GenBank) aminomethyl-transferring glycine dehydrogenase [K00281; EC 1.4.4.2]
  lpdA (LNP22_10100): (GenBank) dihydrolipoyl dehydrogenase [K00382; EC 1.8.1.4]
  lpdA (LNP22_16900): (GenBank) dihydrolipoyl dehydrogenase [K00382; EC 1.8.1.4]
  gcvH (LNP22_07980): (GenBank) glycine cleavage system protein GcvH [K02437]

Modules complete in this genome:
  Methionine degradation (M00035)
  Glycine cleavage system (M00621)
